Organism: Capsicum annuum
Source: MapMan bin assignment (PLAZA 5.0)

Subgroup 1 (2):
CAN.G116.9, CAN.G78.91

Subgroup 2 (2):
CAN.G338.32, CAN.G993.20

Subgroup 3 (4):
CAN.G162.20, CAN.G318.9, CAN.G370.64, CAN.G456.28

Subgroup 4 (2):
CAN.G458.8, CAN.G981.24

MapMan bin: Protein homeostasis > autophagy > phagophore expansion > ATG8-binding cargo receptor activities
Identifier: 19.3.3.1
Parent bin: Protein homeostasis > autophagy > phagophore expansion
Child terms with annotated genes: Protein homeostasis > autophagy > phagophore expansion > ATG8-binding cargo receptor activities > cargo receptor protein (ATI1/2) (2); Protein homeostasis > autophagy > phagophore expansion > ATG8-binding cargo receptor activities > cargo receptor protein (NBR1) (2); Protein homeostasis > autophagy > phagophore expansion > ATG8-binding cargo receptor activities > cargo receptor protein (ATI3) (4); Protein homeostasis > autophagy > phagophore expansion > ATG8-binding cargo receptor activities > cargo receptor protein (PUX7/8/9/13) (2)
